Threonine biosynthesis in Candidatus Desulfofervidus auxilii HS1

Genome GCF_001577525.1 (Thermodesulfobacteriota); 1 of 3 orthologous groups present.

- ThrC, Threonine synthase (COG0498; EC 4.2.3.1): HS1_RS09615 (WP_281178295.1, 485 aa)
  O-phospho-L-homoserine + H2O = L-threonine + phosphate
Not found in this genome: ThrB (COG0083), SrkA (COG2334)
